Organism: Microbacterium paludicola. Proteins placed by automatic annotation (unreviewed entries).

Sub-pathway: L-histidine from 5-phospho-alpha-D-ribose 1-diphosphate
Step 1 of 9: ATP phosphoribosyltransferase (EC 2.4.2.17). Genes: hisG (E4U02_03080, A0A4Y9FY02)
  1-(5-phospho-beta-D-ribosyl)-ATP + diphosphate = 5-phospho-alpha-D-ribose 1-diphosphate + ATP [RHEA:18473]
Step 2 of 9: phosphoribosyl-ATP diphosphatase (EC 3.6.1.31). Genes: hisE (E4U02_03075, A0A4Y9FX30)
  1-(5-phospho-beta-D-ribosyl)-ATP + H2O = 1-(5-phospho-beta-D-ribosyl)-5'-AMP + diphosphate + H(+) [RHEA:22828]
Step 3 of 9: phosphoribosyl-AMP cyclohydrolase (EC 3.5.4.19); phosphoribosyl-ATP diphosphatase (EC 3.6.1.31). Genes: hisI (E4U02_03090, A0A4Y9G044)
  1-(5-phospho-beta-D-ribosyl)-5'-AMP + H2O = 1-(5-phospho-beta-D-ribosyl)-5-[(5-phospho-beta-D-ribosylamino)methylideneamino]imidazole-4-carboxamide [RHEA:20049]
  1-(5-phospho-beta-D-ribosyl)-ATP + H2O = 1-(5-phospho-beta-D-ribosyl)-5'-AMP + diphosphate + H(+) [RHEA:22828]
Step 4 of 9: 1-(5-phosphoribosyl)-5-[(5-phosphoribosylamino)methylideneamino]imidazole-4-carboxamide isomerase (EC 5.3.1.16). Genes: priA (E4U02_10105, A0A4Y9FU73)
  1-(5-phospho-beta-D-ribosyl)-5-[(5-phospho-beta-D-ribosylamino)methylideneamino]imidazole-4-carboxamide = 5-[(5-phospho-1-deoxy-D-ribulos-1-ylimino)methylamino]-1-(5-phospho-beta-D-ribosyl)imidazole-4-carboxamide [RHEA:15469]
Step 5 of 9: imidazole glycerol-phosphate synthase (EC 4.3.2.10). Genes: hisF (E4U02_03085, A0A4Y9FX89)
  5-[(5-phospho-1-deoxy-D-ribulos-1-ylimino)methylamino]-1-(5-phospho-beta-D-ribosyl)imidazole-4-carboxamide + L-glutamine = D-erythro-1-(imidazol-4-yl)glycerol 3-phosphate + 5-amino-1-(5-phospho-beta-D-ribosyl)imidazole-4-carboxamide + L-glutamate + H(+) [RHEA:24793]
Step 5 of 9: imidazole glycerol-phosphate synthase (EC 4.3.2.10); glutaminase (EC 3.5.1.2). Genes: hisH (E4U02_10110, A0A4Y9FTE0)
  5-[(5-phospho-1-deoxy-D-ribulos-1-ylimino)methylamino]-1-(5-phospho-beta-D-ribosyl)imidazole-4-carboxamide + L-glutamine = D-erythro-1-(imidazol-4-yl)glycerol 3-phosphate + 5-amino-1-(5-phospho-beta-D-ribosyl)imidazole-4-carboxamide + L-glutamate + H(+) [RHEA:24793]
  L-glutamine + H2O = L-glutamate + NH4(+) [RHEA:15889]
Step 6 of 9: imidazoleglycerol-phosphate dehydratase (EC 4.2.1.19). Genes: hisB (E4U02_10115, A0A4Y9FWD7)
  D-erythro-1-(imidazol-4-yl)glycerol 3-phosphate = 3-(imidazol-4-yl)-2-oxopropyl phosphate + H2O [RHEA:11040]
Step 7 of 9: histidinol-phosphate transaminase (EC 2.6.1.9). Genes: hisC (E4U02_10120, A0A4Y9FWB7)
  L-histidinol phosphate + 2-oxoglutarate = 3-(imidazol-4-yl)-2-oxopropyl phosphate + L-glutamate [RHEA:23744]
Step 9 of 9: histidinol dehydrogenase (EC 1.1.1.23). Genes: hisD (E4U02_02725, A0A4Y9FZL0)
  L-histidinol + 2 NAD(+) + H2O = L-histidine + 2 NADH + 3 H(+) [RHEA:20641]

Pathway: L-histidine biosynthesis (amino-acid biosynthesis) in Microbacterium paludicola.
